Organism: Pseudooceanicola pacificus. Proteins placed by automatic annotation (unreviewed entries).

Sub-pathway: dUMP from dCTP (dUTP route)
Step 2 of 2: dUTP diphosphatase (EC 3.6.1.23). Genes: dut (GLS40_06730, A0A844W4T1)
  dUTP + H2O = dUMP + diphosphate + H(+) [RHEA:10248]

Pathway: dUMP biosynthesis (pyrimidine metabolism) in Pseudooceanicola pacificus.
